Glutathione metabolism in Arundinibacter roseus

Class: Sulfur metabolism. Proteins placed by automatic annotation (unreviewed entries).

Member: gamma-glutamyltransferase (EC 2.3.2.2); glutathione gamma-glutamate hydrolase (EC 3.4.19.13). Genes: ggt (EZE20_08755, A0A4R4KG78)
  an N-terminal (5-L-glutamyl)-[peptide] + an alpha-amino acid = 5-L-glutamyl amino acid + an N-terminal L-alpha-aminoacyl-[peptide] [RHEA:23904]
  an S-substituted glutathione + H2O = an S-substituted L-cysteinylglycine + L-glutamate [RHEA:59468]
  glutathione + H2O = L-cysteinylglycine + L-glutamate [RHEA:28807]
